Organism: Mus musculus
Source: Rat Genome Database disease ontology annotations
Evidence codes: ISO sequence orthology

Genes annotated directly (2):
- Braf (B-Raf proto-oncogene, serine/threonine kinase): ISO PMID:25266736
- Src (src proto-oncogene, non-receptor tyrosine kinase): disease progression, ISO PMID:8569183

Disease: pancreatic acinar cell adenocarcinoma
A pancreatic adenocarcinoma that has material basis in cells with morphological resemblance to acinar cells and is associated with increased serum lipase.
Identifier: DOID:5742
Synonyms: pancreatic acinar cell carcinoma
Parent terms: is a acinar cell carcinoma; is a pancreatic adenocarcinoma
